Organism: Mycobacterium triviale. Proteins placed by automatic annotation (unreviewed entries).

Sub-pathway: UDP from UMP (UMPK route)
Step 1 of 1: UMP kinase (EC 2.7.4.22). Genes: pyrH (AWC30_01865, A0A1X2EQG6)
  UMP + ATP = UDP + ADP [RHEA:24400]

Sub-pathway: CTP from UDP
Step 2 of 2: CTP synthase (glutamine hydrolyzing) (EC 6.3.4.2). Genes: pyrG (AWC30_10320, A0A1X2EJR1)
  UTP + L-glutamine + ATP + H2O = CTP + L-glutamate + ADP + phosphate + 2 H(+) [RHEA:26426]
  L-glutamine + H2O = L-glutamate + NH4(+) [RHEA:15889]
  UTP + NH4(+) + ATP = CTP + ADP + phosphate + 2 H(+) [RHEA:16597]

Pathway: CTP biosynthesis via de novo pathway (pyrimidine metabolism) in Mycobacterium triviale.
